AGORA2 Veillonella ratti ACS 216 V Col6b: Lysine metabolism
Organism: Veillonella ratti ACS 216 V Col6b
8 reactions and 8 genes.

1. 4-hydroxy-tetrahydrodipicolinate synthase
   L-Aspartate 4-semialdehyde + Pyruvate <=> 4-hydroxy-tetrahydrodipicolinate + Water + proton  (cytosol)
   Genes: 883156.3.1836.peg

2. 4-hydroxy-tetrahydrodipicolinate reductase
   4-hydroxy-tetrahydrodipicolinate + proton + Nicotinamide adenine dinucleotide - reduced <=> Water + Nicotinamide adenine dinucleotide + 2,3,4,5-Tetrahydrodipicolinate  (cytosol)
   Genes: 883156.3.1834.peg

3. Lysine biosynthesis AAA pathway 2/AcetylCoA to Lysine
   N2-Acetyl-L-aminoadipyl-delta-phosphate + Nicotinamide adenine dinucleotide phosphate - reduced => N2-Acetyl-L-aminoadipate semialdehyde + Nicotinamide adenine dinucleotide phosphate + hydrogenphosphate  (cytosol)
   Genes: g.28045.CDS.1198

4. N-acetyl-L,L-diaminopimelate deacetylase, EC 3.5.1.47
   Water + N6-Acetyl-LL-2,6-diaminoheptanedioate <=> LL-2,6-Diaminoheptanedioate + Acetate  (cytosol)
   Genes: 883156.3.1091_17.peg

5. diaminopimelate epimerase, EC 5.1.1.7
   LL-2,6-Diaminoheptanedioate <=> meso-2,6-Diaminoheptanedioate  (cytosol)
   Genes: 883156.3.310.peg

6. diaminopimelate decarboxylase, EC 4.1.1.20
   meso-2,6-Diaminoheptanedioate + proton => Carbon dioxide + L-lysine  (cytosol)
   Genes: 883156.3.346_21.peg

7. lysine decarboxylase, EC 4.1.1.18
   proton + L-lysine => 1,5-Diaminopentane + Carbon dioxide  (cytosol)
   Genes: g.28045.CDS.2015

8. L-2-Amino-6-oxopimelate conversion to 2,3,4,5-Tetrahydrodipicolinate (spontaneous)
   L-2-Amino-6-oxopimelate => Water + proton + 2,3,4,5-Tetrahydrodipicolinate  (cytosol)
   Genes: 883156.3.488_12.peg